Pathway: Vitamin B6 metabolism - Rhodovulum sulfidophilum
KEGG pathway rsu00750
Organism: Rhodovulum sulfidophilum (Prokaryotes > Bacteria > Alphaproteobacteria > Rhodovulum)
The steps and any description are KEGG's general ones. This genome's genes are matched to them by orthology.
Class: Metabolism > Metabolism of cofactors and vitamins

[Pyridoxal phosphate biosynthesis, erythrose-4P => pyridoxal-P (module M00124, partly present)]
(1) D-Erythrose 4-phosphate <=> 4-Phospho-D-erythronate. Reaction R01825. No gene is listed for this step.
(2) 4-Phospho-D-erythronate <=> 2-Oxo-3-hydroxy-4-phosphobutanoate. Reaction R04210. No gene is listed for this step.
(3) 2-Oxo-3-hydroxy-4-phosphobutanoate <=> O-Phospho-4-hydroxy-L-threonine. O-Phospho-4-hydroxy-L-threonine + 2-Oxoglutarate <=> 2-Oxo-3-hydroxy-4-phosphobutanoate + L-Glutamate (R05085, EC 2.6.1.52). Catalysed by phosphoserine aminotransferase: NHU_03830.
(4) O-Phospho-4-hydroxy-L-threonine => 2-Amino-3-oxo-4-phosphonooxybutyrate. O-Phospho-4-hydroxy-L-threonine + NAD+ <=> 2-Amino-3-oxo-4-phosphonooxybutyrate + NADH + H+ (R05681, EC 1.1.1.262). Catalysed by 4-hydroxythreonine-4-phosphate dehydrogenase: pdxA (NHU_02719).
(5) 2-Amino-3-oxo-4-phosphonooxybutyrate => 3-Amino-2-oxopropyl phosphate. 2-Amino-3-oxo-4-phosphonooxybutyrate <=> 3-Amino-2-oxopropyl phosphate + CO2 (R07406, EC 1.1.1.262). Catalysed by 4-hydroxythreonine-4-phosphate dehydrogenase: pdxA.
(6) 3-Amino-2-oxopropyl phosphate => Pyridoxine phosphate. 3-Amino-2-oxopropyl phosphate + 1-Deoxy-D-xylulose 5-phosphate <=> Pyridoxine phosphate + Orthophosphate + 2 H2O (R05838, EC 2.6.99.2). Catalysed by pyridoxine 5-phosphate synthase: pdxJ (NHU_03846).
(7) Pyridoxine phosphate => Pyridoxal phosphate. Pyridoxine phosphate + Oxygen <=> Hydrogen peroxide + Pyridoxal phosphate (R00278, EC 1.4.3.5). Catalysed by pyridoxamine 5'-phosphate oxidase: NHU_02693.

[Further reactions]
O-Phospho-4-hydroxy-L-threonine => 4-Hydroxy-L-threonine. O-Phospho-4-hydroxy-L-threonine + H2O <=> 4-Hydroxy-L-threonine + Orthophosphate (R05086, EC 4.2.3.1). Catalysed by threonine synthase: NHU_01798.
Pyridoxal => Pyridoxal phosphate. ATP + Pyridoxal <=> ADP + Pyridoxal phosphate (R00174, EC 2.7.1.35). Catalysed by pyridoxine kinase: NHU_00535, NHU_01453.
Pyridoxine <=> Pyridoxal. Pyridoxine + Oxygen <=> Pyridoxal + Hydrogen peroxide (R01711, EC 1.4.3.5). Catalysed by pyridoxamine 5'-phosphate oxidase: NHU_02693.
Pyridoxine => Pyridoxine phosphate. ATP + Pyridoxine <=> ADP + Pyridoxine phosphate (R01909, EC 2.7.1.35). Catalysed by pyridoxine kinase: NHU_00535, NHU_01453.
Pyridoxamine phosphate => Pyridoxal phosphate. Pyridoxamine phosphate + H2O + Oxygen <=> Pyridoxal phosphate + Ammonia + Hydrogen peroxide (R00277, EC 1.4.3.5). Catalysed by pyridoxamine 5'-phosphate oxidase: NHU_02693.
Pyridoxamine <=> Pyridoxal. Pyridoxamine + H2O + Oxygen <=> Pyridoxal + Ammonia + Hydrogen peroxide (R01710, EC 1.4.3.5). Catalysed by pyridoxamine 5'-phosphate oxidase: NHU_02693.
Pyridoxamine => Pyridoxamine phosphate. ATP + Pyridoxamine <=> ADP + Pyridoxamine phosphate (R02493, EC 2.7.1.35). Catalysed by pyridoxine kinase: NHU_00535, NHU_01453.
